DTNBP1
Organism: Homo sapiens
Evidence: text mining, prediction, high-throughput screens or automatic expansion of pathway diagrams; not curated as such by hand
Identifier: Q96EV8
Protein name: Dysbindin

Text-mined or predicted regulation:
Transcription factors without a cited paper, each regulates transcription of DTNBP1: ATF1, ATF7, BHLHE22, CEBPG, FOSL1, HMBOX1, IKZF1, JUN, JUNB, MAFB, MAFG, MAFK, MEF2C, MEIS2, NFE2, NFKB1, NR4A1, PBX2, PDX1, PKNOX1, SIX2, SOX11, SOX6, SPI1, TBX21, TERF1, XBP1, ZEB2, ZNF143, ZNF24, ZNF584, ZNF589 [ReMap, DoRothEA confidence D]; CEBPA, CTCF, E2F1, E2F4, EGR1, ESR1, ETS1, FOS, FOXA1, GATA3, HNF4A, PRDM14, RUNX1, TAL1, TFAP2C, VDR, ZNF263 [PAZAR, DoRothEA confidence D]; CREB3, TEAD2 [ARACNe-GTEx, ReMap, DoRothEA confidence C]; FOXP1 [ARACNe-GTEx, PAZAR, DoRothEA confidence D]; GATA2, MITF, STAT1 [PAZAR, ReMap, DoRothEA confidence B]